Organism: Actinomyces bowdenii. Proteins placed by automatic annotation (unreviewed entries).

Sub-pathway: (S)-lactate from pyruvate
Step 1 of 1: L-lactate dehydrogenase (EC 1.1.1.27). Genes: ldh (EII10_04940, A0A3P1V656)
  (S)-lactate + NAD(+) = pyruvate + NADH + H(+) [RHEA:23444]

Pathway: pyruvate fermentation to lactate (fermentation) in Actinomyces bowdenii.
